One subsystem of EMBL GEMs Hyphomicrobium facile DSM 1565, a genome-scale metabolic model of Hyphomicrobium facile DSM 1565: 70 reactions and 5 genes.
The model file names no subsystems; reactions are grouped by the subsystem or pathway that their identifiers have in BiGG, VMH, KEGG or MetaCyc, so a group may be only a fragment of its pathway.

1. LalaDgluMdap (tripeptide) transport via diffusion (extracellular to periplasm)
   L-alanine-D-glutamate-meso-2,6-diaminoheptanedioate [extracellular space] <-> L-alanine-D-glutamate-meso-2,6-diaminoheptanedioate [periplasm]

2. Acetate transport via diffusion (extracellular to periplasm)
   Acetate [extracellular space] <-> Acetate [periplasm]
   Genes: WP_092865049.1 or WP_092868305.1

3. Agmatine transport via diffusion (extracellular to periplasm)
   Agmatine [extracellular space] <-> Agmatine [periplasm]

4. Alpha-ketoglutarate transport via diffusion (extracellular to periplasm)
   2-Oxoglutarate [extracellular space] <-> 2-Oxoglutarate [periplasm]

5. GlcNAc-anhMurNAc transport via diffusion (extracellular to periplasm)
   N-Acetyl-D-glucosamine(anhydrous)N-Acetylmuramic acid [extracellular space] <-> N-Acetyl-D-glucosamine(anhydrous)N-Acetylmuramic acid [periplasm]

6. L-aspartate transport via diffusion (extracellular to periplasm)
   L-Aspartate [extracellular space] <-> L-Aspartate [periplasm]

7. Butanesulfonate transport via diffusion (extracellular to periplasm)
   Butanesulfonate [extracellular space] <-> Butanesulfonate [periplasm]
   Genes: WP_092865049.1 or WP_092868305.1

8. Butyrate transport via diffusion (extracellular to periplasm)
   Butyrate (n-C4:0) [extracellular space] <-> Butyrate (n-C4:0) [periplasm]
   Genes: WP_092865049.1 or WP_092868305.1

9. Calcium (Ca+2) transport via diffusion (extracellular to periplasm), EC 3.6.3.8
   Calcium [extracellular space] <-> Calcium [periplasm]
   Genes: WP_092865049.1 or WP_092868305.1

10. Cadmium (Cd+2) transport via diffusion (extracellular to periplasm)
   Cadmium [extracellular space] <-> Cadmium [periplasm]
   Genes: WP_092865049.1 or WP_092868305.1

11. Chloride (Cl-1) transport via diffusion (extracellular to periplasm)
   Chloride [extracellular space] <-> Chloride [periplasm]
   Genes: WP_092865049.1 or WP_092868305.1

12. CO2 transport via diffusion (extracellular to periplasm)
   CO2 [extracellular space] <-> CO2 [periplasm]
   Genes: WP_092865049.1 or WP_092868305.1

13. Cobalt (Co+2) transport via diffusion (extracellular to periplasm)
   Co2+ [extracellular space] <-> Co2+ [periplasm]
   Genes: WP_092865049.1 or WP_092868305.1

14. Copper (Cu+2) transport via diffusion (extracellular to periplasm)
   Cu2+ [extracellular space] <-> Cu2+ [periplasm]
   Genes: WP_092865049.1 or WP_092868305.1

15. Copper (Cu+1) transport via diffusion (extracellular to periplasm)
   Cu+ [extracellular space] <-> Cu+ [periplasm]
   Genes: WP_092865049.1 or WP_092868305.1

16. L-cysteine transport via diffusion (extracellular to periplasm)
   L-Cysteine [extracellular space] <-> L-Cysteine [periplasm]

17. Decanoate transport via diffusion (extracellular to periplasm)
   Decanoate (n-C10:0) [extracellular space] <-> Decanoate (n-C10:0) [periplasm]

18. D-lactate transport via diffusion (extracellular to periplasm)
   D-Lactate [extracellular space] <-> D-Lactate [periplasm]

19. Ethanesulfonate transport via diffusion (extracellular to periplasm)
   Ethanesulfonate [extracellular space] <-> Ethanesulfonate [periplasm]
   Genes: WP_092865049.1 or WP_092868305.1

20. Ethanol transport via diffusion (extracellular to periplasm)
   Ethanol [extracellular space] <-> Ethanol [periplasm]
   Genes: WP_092865049.1 or WP_092868305.1

21. Iron (II) transport via diffusion (extracellular to periplasm)
   Fe2+ [extracellular space] <-> Fe2+ [periplasm]
   Genes: WP_092865049.1 or WP_092868305.1

22. Iron (III) transport via diffusion (extracellular to periplasm)
   Fe3+ [extracellular space] <-> Fe3+ [periplasm]
   Genes: WP_092865049.1 or WP_092868305.1

23. Formamide transport via diffusion extracellular to periplasm
   Formamide [extracellular space] <-> Formamide [periplasm]

24. Formate transport via diffusion (extracellular to periplasm)
   Formate [extracellular space] <-> Formate [periplasm]
   Genes: WP_092865049.1 or WP_092868305.1

25. L-fucose transport via diffusion (extracellular to periplasm)
   L-Fucose [extracellular space] <-> L-Fucose [periplasm]

26. Fumarate transport via diffusion (extracellular to periplasm)
   Fumarate [extracellular space] <-> Fumarate [periplasm]

27. D-galacturonate transport via diffusion (extracellular to periplasm)
   D-Galacturonate [extracellular space] <-> D-Galacturonate [periplasm]
   Genes: WP_092865049.1 or WP_092868305.1

28. Glucose transport via diffusion (extracellular to periplasm)
   D-Glucose [extracellular space] <-> D-Glucose [periplasm]

29. D-glucuronat transport via diffusion (extracellular to periplasm)
   D-Glucuronate [extracellular space] <-> D-Glucuronate [periplasm]
   Genes: WP_092865049.1 or WP_092868305.1

30. Glycine betaine transport via diffusion (extracellular to periplasm)
   Glycine betaine [extracellular space] <-> Glycine betaine [periplasm]

31. Glycerol transport via diffusion (extracellular to periplasm)
   Glycerol [extracellular space] <-> Glycerol [periplasm]
   Genes: WP_092865049.1 or WP_092868305.1

32. H2O transport via diffusion (extracellular to periplasm)
   H2O [extracellular space] <-> H2O [periplasm]
   Genes: WP_092863285.1 or WP_092864573.1 or WP_092865049.1 or WP_092868305.1 (can also be spontaneous)

33. Hydrogen transport via diffusion (extracellular to periplasm)
   H2 [extracellular space] <-> H2 [periplasm]
   Genes: WP_092865049.1 or WP_092868305.1

34. Proton transport via diffusion (extracellular to periplasm)
   H+ [extracellular space] <-> H+ [periplasm]
   Genes: WP_092865049.1 or WP_092868305.1

35. Hypoxanthine transport via diffusion (extracellular to periplasm)
   Hypoxanthine [extracellular space] <-> Hypoxanthine [periplasm]
   Genes: WP_092865049.1 or WP_092868305.1

36. L-isoleucine transport via diffusion (extracellular to periplasm)
   L-Isoleucine [extracellular space] <-> L-Isoleucine [periplasm]
   Genes: WP_092865049.1 or WP_092868305.1

37. Indole transport via diffusion (extracellular to periplasm)
   Indole [extracellular space] <-> Indole [periplasm]

38. Isethionate transport via diffusion (extracellular to periplasm)
   Isethionic acid [extracellular space] <-> Isethionic acid [periplasm]
   Genes: WP_092865049.1 or WP_092868305.1

39. Potassium transport via diffusion (extracellular to periplasm)
   Potassium [extracellular space] <-> Potassium [periplasm]
   Genes: WP_092865049.1 or WP_092868305.1

40. L-alanyl-D-glutamate transport via diffusion (extracellular to periplasm)
   L-alanine-D-glutamate [extracellular space] <-> L-alanine-D-glutamate [periplasm]

41. L-leucine transport via diffusion (extracellular to periplasm)
   L-Leucine [extracellular space] <-> L-Leucine [periplasm]
   Genes: WP_092865049.1 or WP_092868305.1

42. L-lactate transport via diffusion (extracellular to periplasm)
   L-Lactate [extracellular space] <-> L-Lactate [periplasm]

43. D-Malate transport via diffusion (extracellular to periplasm)
   D-Malate [extracellular space] <-> D-Malate [periplasm]

44. Malate transport via diffusion (extracellular to periplasm)
   L-Malate [extracellular space] <-> L-Malate [periplasm]

45. Methanol transport via diffusion (extracellular to periplasm)
   Methanol [extracellular space] <-> Methanol [periplasm]
   Genes: WP_092865049.1 or WP_092868305.1

46. Magnesium (Mg+2) transport via diffusion (extracellular to periplasm)
   Magnesium [extracellular space] <-> Magnesium [periplasm]
   Genes: WP_092865049.1 or WP_092868305.1

47. Manganese (Mn+2) transport via diffusion (extracellular to periplasm)
   Mn2+ [extracellular space] <-> Mn2+ [periplasm]
   Genes: WP_092865049.1 or WP_092868305.1

48. Molybdate transport via diffusion (extracellular to periplasm)
   Molybdate [extracellular space] <-> Molybdate [periplasm]
   Genes: WP_092865049.1 or WP_092868305.1

49. Methanesulfonate transport via diffusion (extracellular to periplasm)
   Methanesulfonate [extracellular space] <-> Methanesulfonate [periplasm]
   Genes: WP_092865049.1 or WP_092868305.1

50. Sodium transport via diffusion (extracellular to periplasm)
   Sodium [extracellular space] <-> Sodium [periplasm]
   Genes: WP_092865049.1 or WP_092868305.1

51. Ammonia transport via diffusion (extracellular to periplasm)
   Ammonium [extracellular space] <-> Ammonium [periplasm]
   Genes: WP_092865049.1 or WP_092868305.1 (can also be spontaneous)

52. Nickel transport via diffusion (extracellular to periplasm)
   Nickel [extracellular space] <-> Nickel [periplasm]
   Genes: WP_092865049.1 or WP_092868305.1

53. Nitrite transport via diffusion (extracellular to periplasm)
   Nitrite [extracellular space] <-> Nitrite [periplasm]
   Genes: WP_092865049.1 or WP_092868305.1

54. Nitrate transport via diffusion (extracellular to periplasm)
   Nitrate [extracellular space] <-> Nitrate [periplasm]
   Genes: WP_092865049.1 or WP_092868305.1

55. Oxaloacetate transport via diffusion extracellular to periplasm, EC 5.3.2.2
   Oxaloacetate [extracellular space] <-> Oxaloacetate [periplasm]

56. Octanoate transport via diffusion (extracellular to periplasm)
   Octanoate (n-C8:0) [extracellular space] <-> Octanoate (n-C8:0) [periplasm]

57. Orotate transport via diffusion (extracellular to periplasm)
   Orotate [extracellular space] <-> Orotate [periplasm]

58. Phosphate transport via diffusion (extracellular to periplasm)
   Phosphate [extracellular space] <-> Phosphate [periplasm]
   Genes: WP_092865049.1 or WP_092868305.1

59. 3-phenylpropionate transport via diffusion (extracellular to periplasm)
   Phenylpropanoate [extracellular space] <-> Phenylpropanoate [periplasm]

60. L-Prolinylglycine transport via diffusion (extracellular to periplasm)
   L-Prolinylglycine [extracellular space] <-> L-Prolinylglycine [periplasm]

61. Pyruvate transport via diffusion (extracellular to periplasm)
   Pyruvate [extracellular space] <-> Pyruvate [periplasm]
   Genes: WP_092865049.1 or WP_092868305.1

62. Sulfite transport via diffusion (extracellular to periplasm)
   Sulfite [extracellular space] <-> Sulfite [periplasm]
   Genes: WP_092865049.1 or WP_092868305.1

63. Sulfate transport via diffusion (extracellular to periplasm)
   Sulfate [extracellular space] <-> Sulfate [periplasm]
   Genes: WP_092865049.1 or WP_092868305.1

64. Sulfoaceate transport via diffusion (extracellular to periplasm)
   Sulfoacetate [extracellular space] <-> Sulfoacetate [periplasm]
   Genes: WP_092865049.1 or WP_092868305.1

65. D-tartrate transport via diffusion (extracellular to periplasm)
   D-tartrate [extracellular space] <-> D-tartrate [periplasm]

66. Taurine transport via diffusion (extracellular to periplasm)
   Taurine [extracellular space] <-> Taurine [periplasm]
   Genes: WP_092865049.1 or WP_092868305.1

67. Thiosulfate transport via diffusion (extracellular to periplasm)
   Thiosulfate [extracellular space] <-> Thiosulfate [periplasm]
   Genes: WP_092865049.1 or WP_092868305.1

68. Urea transport via diffusion (extracellular to periplasm)
   Urea [extracellular space] <-> Urea [periplasm]
   Genes: WP_092867794.1

69. L-valine transport via diffusion (extracellular to periplasm)
   L-Valine [extracellular space] <-> L-Valine [periplasm]
   Genes: WP_092865049.1 or WP_092868305.1

70. Zinc (Zn+2) transport via diffusion (extracellular to periplasm)
   Zinc [extracellular space] <-> Zinc [periplasm]
   Genes: WP_092865049.1 or WP_092868305.1

Subsystem: Transport, Outer Membrane Porin